Glycosylphosphatidylinositol-anchor biosynthesis in Aspergillus leporis

Class: Glycolipid biosynthesis. Proteins placed by automatic annotation (unreviewed entries).

Other members. Genes: BDV29DRAFT_200061 (A0A5N5WJ32), BDV29DRAFT_199298 (A0A5N5WJ83), BDV29DRAFT_181334 (A0A5N5WNZ1), BDV29DRAFT_29147 (A0A5N5WR23), BDV29DRAFT_181199 (A0A5N5WR27), BDV29DRAFT_161078 (A0A5N5WRG4), BDV29DRAFT_176701 (A0A5N5WW90), BDV29DRAFT_178766 (A0A5N5WWS1), BDV29DRAFT_159145 (A0A5N5WXA3), BDV29DRAFT_131342 (A0A5N5X1S2), BDV29DRAFT_190649 (A0A5N5X216), BDV29DRAFT_125081 (A0A5N5X2M2), BDV29DRAFT_172014 (A0A5N5X3S2), BDV29DRAFT_98092 (A0A5N5X5I0), BDV29DRAFT_170588 (A0A5N5X7X2), BDV29DRAFT_152860 (A0A5N5XCC3), BDV29DRAFT_120400 (A0A5N5XDR6), BDV29DRAFT_164085 (A0A5N5XFW6), BDV29DRAFT_187931 (A0A5N5XFZ2)
